# DNA replication - Aster yellows witches'-broom phytoplasma AYWB
KEGG pathway ayw03030
Organism: Aster yellows witches'-broom phytoplasma AYWB (Prokaryotes > Bacteria > Mycoplasmatota > Phytoplasma)
The steps and any description are KEGG's general ones. This genome's genes are matched to them by orthology.
Class: Genetic Information Processing > Replication and repair

A complex network of interacting proteins and enzymes is required for DNA replication. Generally, DNA replication follows a multistep enzymatic pathway. At the DNA replication fork, a DNA helicase (DnaB or MCM complex) precedes the DNA synthetic machinery and unwinds the duplex parental DNA in cooperation with the SSB or RPA. On the leading strand, replication occurs continuously in a 5 to 3 direction, whereas on the lagging strand, DNA replication occurs discontinuously by synthesis and joining of short Okazaki fragments. In prokaryotes, the leading strand replication apparatus consists of a DNA polymerase (pol III core), a sliding clamp (beta), and a clamp loader (gamma delta complex). The DNA primase (DnaG) is needed to form RNA primers. Normally, during replication of the lagging-strand DNA template, an RNA primer is removed either by an RNase H or by the 5 to 3 exonuclease activity of DNA pol I, and the DNA ligase joins the Okazaki fragments. In eukaryotes, three DNA polymerases (alpha, delta, and epsilon) have been identified. DNA primase forms a permanent complex with DNA polymerase alpha. PCNA and RFC function as a clamp and a clamp loader. FEN 1 and RNase H1 remove the RNA from the Okazaki fragments and DNA ligase I joins the DNA.

Genes
  lig (AYWB_321): DNA ligase (NAD+) [K01972; EC 6.5.1.2]
  dnaB (AYWB_007): replicative DNA helicase [K02314; EC 5.6.2.3]
  dnaB (AYWB_179): replicative DNA helicase [K02314; EC 5.6.2.3]
  dnaB (AYWB_220): replicative DNA helicase [K02314; EC 5.6.2.3]
  dnaB (AYWB_284): replicative DNA helicase [K02314; EC 5.6.2.3]
  AYWB_338: replicative DNA helicase [K02314; EC 5.6.2.3]
  AYWB_389: replicative DNA helicase [K02314; EC 5.6.2.3]
  dnaB (AYWB_617): replicative DNA helicase [K02314; EC 5.6.2.3]
  dnaG (AYWB_108): DNA primase [K02316; EC 2.7.7.101]
  dnaG (AYWB_178): DNA primase [K02316; EC 2.7.7.101]
  dnaG (AYWB_219): DNA primase [K02316; EC 2.7.7.101]
  dnaG (AYWB_285): DNA primase [K02316; EC 2.7.7.101]
  dnaG (AYWB_616): DNA primase [K02316; EC 2.7.7.101]
  dnaE (AYWB_129): DNA polymerase III subunit alpha [K02337; EC 2.7.7.7]
  dnaN (AYWB_002): DNA polymerase III subunit beta [K02338; EC 2.7.7.7]
  holA (AYWB_010): DNA polymerase III subunit delta [K02340; EC 2.7.7.7]
  holB (AYWB_491): DNA polymerase III subunit delta' [K02341; EC 2.7.7.7]
  dnaX (AYWB_117): DNA polymerase III subunit gamma/tau [K02343; EC 2.7.7.7]
  AYWB_381: conserved hypothetical protein [K03111]
  rnhC (AYWB_103): ribonuclease HIII [K03471; EC 3.1.26.4]
  polC (AYWB_313): DNA polymerase III subunit alpha, Gram-positive type [K03763; EC 2.7.7.7]
